A KEGG organism pathway
Organism: Flavobacterium azooxidireducens (Prokaryotes > Bacteria > Bacteroidota > Flavobacterium)
Genes are placed on KEGG's reference pathway by orthology. The organism may not use every step.

Genes:
* M0M57_04500: TolC family protein [K12340]
* secDF (M0M57_13120): protein translocase subunit SecDF [K12257]
* secE (M0M57_02360): preprotein translocase subunit SecE [K03073]
* secG (M0M57_03385): preprotein translocase subunit SecG [K03075]
* secY (M0M57_09985): preprotein translocase subunit SecY [K03076]
* yajC (M0M57_16200): preprotein translocase subunit YajC [K03210]
* yidC (M0M57_12585): membrane protein insertase YidC [K03217]
* secA (M0M57_01755): preprotein translocase subunit SecA [K03070; EC 7.4.2.8]
* ftsY (M0M57_01655): signal recognition particle-docking protein FtsY [K03110]
* ffh (M0M57_10760): signal recognition particle protein [K03106; EC 3.6.5.4]
* M0M57_03850: twin-arginine translocase TatA/TatE family subunit [K03116]
* M0M57_06655: twin-arginine translocase TatA/TatE family subunit [K03116]
* tatC (M0M57_02165): twin-arginine translocase subunit TatC [K03118]

This pathway is Bacterial secretion system - Flavobacterium azooxidireducens.
KEGG pathway faz03070
Class: Environmental Information Processing > Membrane transport
